Pathway: Oocyte meiosis - Danio rerio (zebrafish)
KEGG pathway dre04114
Organism: Danio rerio (zebrafish) (Eukaryotes > Animals > Fishes > Cypriniformes)
Projected from a reference pathway through KEGG orthologs, so not all of it need apply to this organism.
Class: Cellular Processes > Cell growth and death

During meiosis, a single round of DNA replication is followed by two rounds of chromosome segregation, called meiosis I and meiosis II. At meiosis I, homologous chromosomes recombine and then segregate to opposite poles, while the sister chromatids segregate from each other at meoisis II. In vertebrates, immature oocytes are arrested at the PI (prophase of meiosis I). The resumption of meiosis is stimulated by progesterone, which carries the oocyte through two consecutive M-phases (MI and MII) to a second arrest at MII. The key activity driving meiotic progression is the MPF (maturation-promoting factor), a heterodimer of CDC2 (cell division cycle 2 kinase) and cyclin B. In PI-arrested oocytes, MPF is initially inactive and is activated by the dual-specificity CDC25C phosphatase as the result of new synthesis of Mos induced by progesterone. MPF activation mediates the transition from the PI arrest to MI. The subsequent decrease in MPF levels, required to exit from MI into interkinesis, is induced by a negative feedback loop, where CDC2 brings about the activation of the APC (anaphase-promoting complex), which mediates destruction of cyclin B. Re-activation of MPF for MII requires re-accumulation of high levels of cyclin B as well as the inactivation of the APC by newly synthesized Emi2 and other components of the CSF (cytostatic factor), such as cyclin E or high levels of Mos. CSF antagonizes the ubiquitin ligase activity of the APC, preventing cyclin B destruction and meiotic exit until fertilization occurs. Fertilization triggers a transient increase in cytosolic free Ca2+, which leads to CSF inactivation and cyclin B destruction through the APC. Then eggs are released from MII into the first embryonic cell cycle.

Interactions and regulation:
* Key: -> activation, -| inhibition, => induced expression, =| repressed expression, --- binding, -+- dissociation, ..> indirect effect, -/- lost interaction, ... state change.
* ins/insb/LOC100534937 -> igf1ra/igf1rb
* igf1 -> igf1ra/igf1rb
* Progesterone is linked to pgr, ar and aurka (relation type not given)
* aurka -> cpeb3 group (cpeb3, cpeb2, cpeb4b, cpeb1b, cpeb4a, cpeb1a) (phosphorylation)
* plk1 -> cpeb3 group (phosphorylation)
* mos -> map2k1 (phosphorylation)
* mos -| pkmyt1 (phosphorylation)
* map2k1 -> mapk1/mapk3 (phosphorylation)
* mapk1/mapk3 -> rps6ka3b group (rps6ka3b, rps6kal, rps6ka3a, rps6ka2, rps6ka1) (phosphorylation)
* rps6ka3b group -> bub1 (phosphorylation)
* rps6ka3b group -| pkmyt1 (phosphorylation)
* pkmyt1 -| cdk1 (phosphorylation)
* bub1 -> mad1l1/mad2l2/mad2l1
* bub1 ..> sgo1
* mad1l1/mad2l2/mad2l1 -| anapc2 group (anapc2, cdc27, anapc5, cdc23, cdc26, anapc4, anapc16, anapc7, cdc16, anapc1, anapc13, anapc15, anapc11, anapc10) (phosphorylation)
* sgo1 --- the complex of ppp2r5ca group (ppp2r5ca, ppp2r5eb, ppp2r5ea, ppp2r5d, ppp2r5cb, ppp2r5b, ppp2r5a) + ppp2cab group (ppp2cab, ppp2cb, ppp2r1ba, ppp2r1bb, ppp2caa)
* the complex of ppp2r5ca group + ppp2cab group -> rec8b/LOC141377738
* cth1 -| fbxo5
* fbxo5 -| cdc20
* calml4b group (calml4b, calm2b, calm3b, calm3a, calm2a, calm1b, calm1a, calml4a) -> ppp3r1b group (ppp3r1b, ppp3cb, ppp3cca, ppp3r1a, ppp3ccb, ppp3ca); camk2d2 group (camk2d2, camk2d1, camk2a, camk2b1, camk2g1, camk2g2, camk2b2)
* ppp3r1b group -> the complex of anapc2 group + cdc20 (dephosphorylation)
* the complex of anapc2 group + cdc20 -| pttg1; ccnb1l/ccnb1 (ubiquitination)
* pttg1 -| espl1
* espl1 -| rec8b/LOC141377738
* camk2d2 group -| fbxo43 (phosphorylation)
* fbxo43 -| cdc20
* the complex of cul1a group (cul1a, skp1, cul1b, rbx1) + fbxw11a/fbxw11b -| fbxo5
* the complex of cul1a group + fbxw11a/fbxw11b -| fbxo43
* the complex of ccne1/ccne2 + cdk2 -| anapc2 group (phosphorylation)
* ppp2cab group -> fbxo43 (dephosphorylation)
* plk1 -| fbxo43 (phosphorylation)
* the complex of cul1a group + fbxw11a/fbxw11b -| fbxo43
* the complex of anapc2 group + cdc20 -| ccnb2 (ubiquitination)
* the complex of cdk1 + ccnb2 -> slkb/slka; cpeb3 group (phosphorylation)
* slkb/slka -> plk1 (phosphorylation)
* the complex of anapc2 group + cdc20 -| ccnb2; pttg1 (ubiquitination)
* the complex of ccnb1l/ccnb1 + cdk1 -| fbxo43 (phosphorylation)

Genes:
* mapk13 (100002318): mitogen-activated protein kinase 13 [K04441; EC 2.7.11.24]
* ppp1cb (100003223): serine/threonine-protein phosphatase PP1-beta catalytic subunit [K06269; EC 3.1.3.16]
* ar (100005148): androgen receptor [K08557]
* cpeb3 (100005268): cytoplasmic polyadenylation element-binding protein [K02602]
* spdya (100005885): speedy [K08694]
* ppp2r5ca (100005981): serine/threonine-protein phosphatase 2A 56 kDa regulatory subunit gamma isoform [K11584]
* rps6ka3b (100009657): ribosomal protein S6 kinase alpha-3 [K04373; EC 2.7.11.1]
* pkmyt1 (100049158): membrane-associated tyrosine- and threonine-specific cdc2-inhibitory kinase [K06633; EC 2.7.11.1]
* adcy8 (100148976): adenylate cyclase type 8 [K08048; EC 4.6.1.1]
* itpr1b (100149388): inositol 1,4,5-trisphosphate-gated calcium channel ITPR1 isoform X1 [K04958]
* bub1 (100307076): mitotic checkpoint serine/threonine-protein kinase BUB1 isoform X1 [K02178; EC 2.7.11.1]
* pttg1 (100307086): securin [K06635]
* anapc2 (100318335): anaphase-promoting complex subunit 2 [K03349]
* calml4b (100321746): calmodulin-like protein 4 [K02183]
* cpeb2 (100330483): cytoplasmic polyadenylation element-binding protein [K02602]
* cpeb4b (100333151): cytoplasmic polyadenylation element-binding protein [K02602]
* adcy9a (100333702): adenylate cyclase type 9 [K08049; EC 4.6.1.1]
* LOC100534937 (100534937): LOW QUALITY PROTEIN: insulin [K04526]
* adcy9b (101884360): adenylate cyclase 9 [K08049; EC 4.6.1.1]
* igf1 (114433): insulin-like growth factor I precursor [K05459]
* ywhag1 (117604): 14-3-3 protein gamma-1 [K16198]
* LOC141377738 (141377738): meiotic recombination protein REC8, animal type [K13054]
* calm2b (192322): calmodulin 2b, (phosphorylase kinase, delta) [K02183]
* igf1ra (245701): insulin-like growth factor 1a receptor precursor [K05087; EC 2.7.10.1]
* igf1rb (245702): insulin-like growth factor 1b receptor precursor [K05087; EC 2.7.10.1]
* mapk14b (266756): mitogen-activated protein kinase 14B [K04441; EC 2.7.11.24]
* plk1 (280649): serine/threonine-protein kinase PLK1 [K06631; EC 2.7.11.21]
* cth1 (30114): CCCH zinc finger protein C3H-4 [K13056]
* ccne1 (30188): G1/S-specific cyclin-E1 [K06626]
* ins (30262): insulin preproprotein [K04526]
* cdc27 (30450): cell division cycle protein 27 homolog [K03350]
* mapk12a (30681): mitogen-activated protein kinase 12 [K04441; EC 2.7.11.24]
* cpeb1b (30702): cytoplasmic polyadenylation element-binding protein [K02602]
* ywhabl (321729): tyrosine 3-monooxygenase/tryptophan 5-monooxygenase activation protein, beta polypeptide like [K16197]
* calm3b (321808): calmodulin 3b (phosphorylase kinase, delta) [K02183]
* ywhae1 (322060): tyrosine 3-monooxygenase/tryptophan 5-monooxygenase activation protein, epsilon polypeptide 1 [K06630]
* anapc5 (322854): anaphase-promoting complex subunit 5 [K03352]
* ywhaba (323055): 14-3-3 protein beta/alpha-A [K16197]
* cul1a (323883): cullin-1a [K03347]
* smc3 (324475): structural maintenance of chromosomes protein 3 [K06669]
* ppp1cab (327301): protein phosphatase 1, catalytic subunit, alpha isozyme B [K06269; EC 3.1.3.16]
* calm3a (327379): calmodulin 3a (phosphorylase kinase, delta) [K02183]
* fbxw11a (334373): F-box and WD repeat domain-containing 11-A [K03362]
* ppp1cbl (334597): protein phosphatase 1, catalytic subunit, beta isoform, like [K06269; EC 3.1.3.16]
* ywhaqb (335195): tyrosine 3-monooxygenase/tryptophan 5-monooxygenase activation protein, theta polypeptide b [K16197]
* calm2a (336121): calmodulin 2a (phosphorylase kinase, delta) [K02183]
* ywhaz (336610): 14-3-3 protein zeta/delta [K16197]
* rps6kal (337670): ribosomal protein S6 kinase alpha-6 [K04373; EC 2.7.11.1]
* rps6ka3a (338219): ribosomal protein S6 kinase alpha-1 [K04373; EC 2.7.11.1]
* mapk1 (360144): mitogen-activated protein kinase 1 [K04371; EC 2.7.11.24]
* calm1b (368217): calmodulin-1b [K02183]
* ccnb2 (368316): G2/mitotic-specific cyclin-B2 [K21770]
* ppp2r5eb (373878): protein phosphatase 2, regulatory subunit B', epsilon isoform b [K11584]
* ppp2r5ea (373881): protein phosphatase 2, regulatory subunit B', epsilon isoform a [K11584]
* fbxo43 (393403): F-box protein 43 [K10318]
* skp1 (393716): S-phase kinase-associated protein 1 [K03094]
* ppp2cab (393885): serine/threonine-protein phosphatase 2A catalytic subunit alpha isoform [K04382; EC 3.1.3.16]
* mad1l1 (393886): mitotic spindle assembly checkpoint protein MAD1 [K06679]
* cdc23 (393907): cell division cycle protein 23 homolog [K03355]
* cpeb4a (393956): cytoplasmic polyadenylation element-binding protein [K02602]
* prkacba (393998): protein kinase, cAMP-dependent, catalytic, beta a [K04345; EC 2.7.11.11]
* mapk3 (399480): mitogen-activated protein kinase 3 [K04371; EC 2.7.11.24]
* ywhaqa (399487): tyrosine 3-monooxygenase/tryptophan 5-monooxygenase activation protein, theta polypeptide a [K16197]
* smc1al (403060): structural maintenance of chromosomes 1A, like [K06636]
* cdc20 (406353): cell division cycle protein 20 homolog [K03363]
* ywhabb (406419): 14-3-3 protein beta/alpha-B [K16197]
* ywhah (406443): 14-3-3 protein eta [K16198]
* ppp2cb (406582): serine/threonine-protein phosphatase 2A catalytic subunit beta isoform [K04382; EC 3.1.3.16]
* ppp2r5d (406610): serine/threonine-protein phosphatase 2A 56 kDa regulatory subunit delta isoform [K11584]
* calm1a (406660): calmodulin-1a [K02183]
* ppp2r1ba (406685): protein phosphatase 2, regulatory subunit A, beta A [K03456]
* cdk2 (406715): cyclin-dependent kinase 2 [K02206; EC 2.7.11.22]
* map2k1 (406728): dual specificity mitogen-activated protein kinase kinase 1 [K04368; EC 2.7.12.2]
* cul1b (406816): cullin-1b [K03347]
* fbxw11b (406825): F-box and WD repeat domain-containing 11-B [K03362]
* ppp1caa (407980): protein phosphatase 1, catalytic subunit, alpha isozyme A [K06269; EC 3.1.3.16]
* ccne2 (415165): G1/S-specific cyclin-E2 [K06626]
* mapk11 (415185): mitogen-activated protein kinase 11 [K04441; EC 2.7.11.24]
* camk2d2 (436815): calcium/calmodulin-dependent protein kinase type II delta 2 chain [K04515; EC 2.7.11.17]
* prkacab (445076): cAMP-dependent protein kinase catalytic subunit alpha [K04345; EC 2.7.11.11]
* camk2d1 (445208): calcium/calmodulin-dependent protein kinase type II delta 1 chain isoform 1 [K04515; EC 2.7.11.17]
* aurka (445246): aurora kinase A [K11481; EC 2.7.11.1]
* fbxo5 (445392): F-box only protein 5 [K10292]
* cdc26 (445501): anaphase-promoting complex subunit CDC26 isoform X1 [K03359]
* ppp3r1b (447814): calcineurin subunit B type 1b [K06268]
* ccnb1l (447870): cyclin B1, like [K05868]
* ppp2r1bb (449548): serine/threonine-protein phosphatase 2A 65 kDa regulatory subunit A beta isoform [K03456]
* rbx1 (449846): E3 ubiquitin-protein ligase RBX1 [K03868; EC 2.3.2.32]
* anapc4 (494046): anaphase-promoting complex subunit 4 isoform X1 [K03351]
* ywhae2 (503763): tyrosine 3-monooxygenase/tryptophan 5-monooxygenase activation protein, epsilon polypeptide 2 [K06630]
* mad2l2 (550258): mitotic spindle assembly checkpoint protein MAD2B [K13728]
* mad2l1 (550434): mitotic spindle assembly checkpoint protein MAD2A [K02537]
* camk2a (550436): calcium/calmodulin-dependent protein kinase type II subunit alpha isoform 1 [K04515; EC 2.7.11.17]
* ppp3cb (550554): serine/threonine-protein phosphatase 2B catalytic subunit beta isoform [K04348; EC 3.1.3.16]
* anapc16 (550576): anaphase-promoting complex subunit 16 [K25229]
* ppp2caa (550585): protein phosphatase 2 catalytic subunit alpha A [K04382; EC 3.1.3.16]
* adcy1a (557026): adenylate cyclase type 1 [K08041; EC 4.6.1.1]
* ppp2r5cb (557208): protein phosphatase 2, regulatory subunit B', gamma b isoform 1 [K11584]
* mapk12b (557810): mitogen-activated protein kinase 12b [K04441; EC 2.7.11.24]
* adcy2b (557902): adenylate cyclase type 2b [K08042; EC 4.6.1.1]
* ppp3cca (557926): protein phosphatase 3, catalytic subunit, gamma isozyme, a [K04348; EC 3.1.3.16]
* anapc7 (558402): anaphase-promoting complex subunit 7 [K03354]
* smc1a (559665): structural maintenance of chromosomes protein 1A [K06636]
* calml4a (560151): calmodulin-like protein 4a [K02183]
* si:ch211-132f19.7 (560410): adenylate cyclase type 8 [K08048; EC 4.6.1.1]
* ywhag2 (560560): 14-3-3 protein gamma-1 [K16198]
* si:dkey-206f10.1 (560719): adenylate cyclase type 8 [K08048; EC 4.6.1.1]
* adcy6b (560807): adenylate cyclase type 6 [K08046; EC 4.6.1.1]
* cdc16 (562014): cell division cycle protein 16 homolog [K03353]
* camk2b1 (562064): calcium/calmodulin-dependent protein kinase (CaM kinase) II beta 1 [K04515; EC 2.7.11.17]
* ppp2r5b (562282): serine/threonine-protein phosphatase 2A 56 kDa regulatory subunit beta isoform [K11584]
* ppp2r5a (562460): serine/threonine-protein phosphatase 2A 56 kDa regulatory subunit alpha isoform [K11584]
* zgc:171775 (562552): STKc_p38 domain-containing protein [K04441; EC 2.7.11.24]
* itpr2 (562585): inositol 1,4,5-trisphosphate-gated calcium channel ITPR2 [K04959]
* adcy5 (562619): adenylate cyclase type 5 [K08045; EC 4.6.1.1]
* slkb (562769): STE20-like kinase [K08836; EC 2.7.11.1]
* prkacbb (563147): protein kinase, cAMP-dependent, catalytic, beta b [K04345; EC 2.7.11.11]
* adcy2a (563724): adenylate cyclase type 2 isoform X2 [K08042; EC 4.6.1.1]
* prkacaa (564064): protein kinase, cAMP-dependent, catalytic, alpha, genome duplicate a [K04345; EC 2.7.11.11]
* ppp3r1a (564337): calcineurin subunit B type 1 [K06268]
* adcy3b (564719): adenylate cyclase type 3 [K08043; EC 4.6.1.1]
* ppp3ccb (565241): protein phosphatase 3, catalytic subunit, gamma isozyme, b [K04348; EC 3.1.3.16]
* insb (566735): preproinsulin b precursor [K04526]
* itpr1a (567611): inositol 1,4,5-trisphosphate-gated calcium channel ITPR1 isoform X1 [K04958]
* adcy7 (568726): adenylate cyclase type 7 [K08047; EC 4.6.1.1]
* anapc1 (568795): anaphase-promoting complex subunit 1 isoform X2 [K03348]
* slka (568838): STE20-like kinase [K08836; EC 2.7.11.1]
* anapc13 (569473): anaphase-promoting complex subunit 13 [K12456]
* adcy1b (569499): adenylate cyclase type 1b [K08041; EC 4.6.1.1]
* pgr (569575): progesterone receptor [K08556]
* adcy6a (570652): adenylate cyclase type 6 isoform X1 [K08046; EC 4.6.1.1]
* rps6ka2 (571285): ribosomal protein S6 kinase alpha-2 isoform X1 [K04373; EC 2.7.11.1]
* ppp1cc (571753): serine/threonine-protein phosphatase PP1-gamma catalytic subunit A [K06269; EC 3.1.3.16]
* adcy3a (571825): adenylate cyclase type 3 [K08043; EC 4.6.1.1]
* ccnb1 (58025): G2/mitotic-specific cyclin-B1 [K05868]
* mapk14a (65237): mitogen-activated protein kinase 14A [K04441; EC 2.7.11.24]
* rec8b (678633): meiotic recombination protein REC8, animal type [K13054]
* anapc15 (751740): anaphase-promoting complex subunit 15 [K25228]
* anapc11 (768140): anaphase-promoting complex subunit 11 [K03358]
* rps6ka1 (777728): ribosomal protein S6 kinase alpha-1 [K04373; EC 2.7.11.1]
* cpeb1a (79079): cytoplasmic polyadenylation element-binding protein [K02602]
* sgo1 (791138): shugoshin 1 [K11580]
* camk2g1 (791855): calcium/calmodulin-dependent protein kinase (CaM kinase) II gamma 1 [K04515; EC 2.7.11.17]
* camk2g2 (793359): calcium/calmodulin-dependent protein kinase type II subunit gamma isoform X1 [K04515; EC 2.7.11.17]
* ppp3ca (794574): serine/threonine-protein phosphatase 2B catalytic subunit alpha isoform [K04348; EC 3.1.3.16]
* itpr3 (794666): inositol 1,4,5-trisphosphate receptor type 3 [K04960]
* mos (795517): proto-oncogene serine/threonine-protein kinase mos [K04367; EC 2.7.11.1]
* smc1b (797354): structural maintenance of chromosomes protein 1B [K06636]
* espl1 (797406): separin isoform X1 [K02365; EC 3.4.22.49]
* camk2b2 (798222): calcium/calmodulin-dependent protein kinase type II subunit beta isoform X1 [K04515; EC 2.7.11.17]
* anapc10 (798352): anaphase-promoting complex subunit 10 isoform X1 [K03357]
* cdk1 (80973): cyclin-dependent kinase 1 [K02087; EC 2.7.11.22, 2.7.11.23]
